Organism: Lachnoanaerobaculum saburreum F0468. Proteins placed by automatic annotation (unreviewed entries).

Member: aldose 1-epimerase (EC 5.1.3.3). Genes: HMPREF9970_1360 (I0RA37)
  alpha-D-glucose = beta-D-glucose [RHEA:10264]

Pathway: hexose metabolism (carbohydrate metabolism) in Lachnoanaerobaculum saburreum F0468.
